Organism: Solanum tuberosum
Source: MapMan bin assignment (PLAZA 5.0)

Component (1):
- LOC102597675 (ribosome production factor 2 homolog)

Component (1):
- LOC102593560 (ribosome biogenesis regulatory protein homolog)

MapMan bin: Protein biosynthesis > ribosome biogenesis > large ribosomal subunit (LSU) > LSU processome > pre-60S ribosomal subunit nuclear assembly > ARPF2-ARRS1 assembly complex
Identifier: 17.1.2.2.1.11
Parent bin: Protein biosynthesis > ribosome biogenesis > large ribosomal subunit (LSU) > LSU processome > pre-60S ribosomal subunit nuclear assembly
Child terms with annotated genes: Protein biosynthesis > ribosome biogenesis > large ribosomal subunit (LSU) > LSU processome > pre-60S ribosomal subunit nuclear assembly > ARPF2-ARRS1 assembly complex > component ARPF2 (1); Protein biosynthesis > ribosome biogenesis > large ribosomal subunit (LSU) > LSU processome > pre-60S ribosomal subunit nuclear assembly > ARPF2-ARRS1 assembly complex > component ARRS1 (1)
